Corynebacterium crudilactis JZ16
================================

Carbohydrate-active enzymes of this genome, by CAZy family (locus or protein name [GenBank protein]).
Taxonomy ID: 1652495
Lineage: cellular organisms; Bacteria; Bacillati; Actinomycetota; Actinomycetes; Mycobacteriales; Corynebacteriaceae; Corynebacterium
Glycoside Hydrolases (GH) in 22 proteins; GlycosylTransferases (GT) in 33 proteins; Carbohydrate Esterases (CE) in 5 proteins; Carbohydrate-Binding Modules (CBM) in 2 proteins

GH1
  ccrud_12820 [ANE04993.1]
  ccrud_12200 [ANE04883.1]
GH3
  ccrud_12970 [ANE05424.1]
  ccrud_01650 [ANE03044.1]
GH13
  ccrud_10165 [ANE04529.1]
  ccrud_05885 [ANE03789.1]
  ccrud_10830 [ANE04650.1]
  ccrud_04390 [ANE03529.1]
  ccrud_09255 [ANE04367.1]
GH15
  ccrud_09980 [ANE04494.1]
GH16
  ccrud_11770 [ANE04805.1]
GH32
  ccrud_05385 [ANE03697.1]
  ccrud_11920 [ANE04830.1]
GH76
  ccrud_12495 [ANE04935.1]
GH77
  ccrud_10140 [ANE04524.1]
GHnc
  ccrud_04035 [ANE03464.1]
  ccrud_04805 [ANE03600.1]
  ccrud_04495 [ANE03546.1]
  ccrud_04115 [ANE03479.1]
GHnc+GHnc
  ccrud_14475 [ANE05542.1]
GT2
  ccrud_01880 [ANE03082.1]
  ccrud_01695 [ANE03052.1]
  ccrud_13120 [ANE05046.1]
  ccrud_02870 [ANE05247.1]
  ccrud_01055 [ANE02946.1]
  ccrud_03195 [ANE03316.1]
  ccrud_07170 [ANE04007.1]
  ccrud_01685 [ANE05230.1]
  ccrud_03610 [ANE05257.1]
GT4
  ccrud_08060 [ANE04166.1]
  ccrud_02440 [ANE03182.1]
  ccrud_09585 [ANE04426.1]
  ccrud_01910 [ANE03084.1]
  ccrud_13005 [ANE05426.1]
  ccrud_02110 [ANE03121.1]
  ccrud_05390 [ANE03698.1]
GT20
  ccrud_11845 [ANE04815.1]
GT28
  ccrud_09450 [ANE04402.1]
GT35
  ccrud_09120 [ANE04346.1]
GT39
  ccrud_04395 [ANE03530.1]
GT51
  ccrud_13510 [ANE05114.1]
  ccrud_01445 [ANE03008.1]
GT53
  ccrud_01000 [ANE02936.1]
GT81
  ccrud_05370 [ANE03694.1]
GT85
  ccrud_01005 [ANE02937.1]
GT87
  ccrud_09560 [ANE04421.1]
  ccrud_09545 [ANE04419.1]
  ccrud_09540 [ANE04418.1]
GT89
  ccrud_13105 [ANE05043.1]
GT119
  ccrud_09455 [ANE04403.1]
  ccrud_00165 [ANE02801.1]
GT122
  ccrud_01905 (fragment) [ANE03083.1]
GTnc
  ccrud_02355 [ANE03165.1]
CE1
  ccrud_13085 [ANE05039.1]
  ccrud_13100 [ANE05042.1]
CE9
  ccrud_11930 [ANE04832.1]
CE14
  ccrud_04860 [ANE03609.1]
  ccrud_05310 [ANE03684.1]
CBM48+GH13
  ccrud_05880 [ANE03788.1]
  ccrud_09295 [ANE04374.1]